Glycosylphosphatidylinositol-anchor biosynthesis in Corynebacterium incognitum

Class: Glycolipid biosynthesis. Proteins placed by automatic annotation (unreviewed entries).

Other members. Genes: H0194_06520 (A0A7G7CSJ0)
